MapMan bin: Nutrient uptake > phosphorus assimilation > phosphate signalling > regulatory protein (SPX)
Species: Musa acuminata
Database: MapMan bin assignment (PLAZA 5.0)
Identifier: 25.3.1.2
Parent bin: Nutrient uptake > phosphorus assimilation > phosphate signalling

Genes assigned to this bin (7):
Ma01_g15270, Ma01_g19410, Ma04_g30530, Ma04_g37210, Ma07_g09970, Ma08_g34020, Ma10_g26920
